Organism: Actinoplanes campanulatus. Proteins placed by automatic annotation (unreviewed entries).

Member: gamma-glutamyltransferase (EC 2.3.2.2); glutathione gamma-glutamate hydrolase (EC 3.4.19.13). Genes: FHR83_000182 (A0A7W5AA80)
  an N-terminal (5-L-glutamyl)-[peptide] + an alpha-amino acid = 5-L-glutamyl amino acid + an N-terminal L-alpha-aminoacyl-[peptide] [RHEA:23904]
  an S-substituted glutathione + H2O = an S-substituted L-cysteinylglycine + L-glutamate [RHEA:59468]
  glutathione + H2O = L-cysteinylglycine + L-glutamate [RHEA:28807]

Pathway: glutathione metabolism (sulfur metabolism) in Actinoplanes campanulatus.
